# Arginine and proline metabolism - Aquiluna borgnonia
KEGG pathway aqg00330
Organism: Aquiluna borgnonia (Prokaryotes > Bacteria > Actinomycetota > Aquiluna)
Projected from a reference pathway through KEGG orthologs, so not all of it need apply to this organism.
Class: Metabolism > Amino acid metabolism

Proline biosynthesis, glutamate => proline (module M00015, complete in this genome):
Step 1: L-Glutamate => L-Glutamyl 5-phosphate. ATP + L-Glutamate <=> ADP + L-Glutamyl 5-phosphate (R00239, EC 2.7.2.11). Catalysed by glutamate 5-kinase: proB (HRU87_02910).
Step 2: L-Glutamyl 5-phosphate => L-Glutamate 5-semialdehyde. L-Glutamate 5-semialdehyde + Orthophosphate + NADP+ <=> L-Glutamyl 5-phosphate + NADPH + H+ (R03313, EC 1.2.1.41). Catalysed by glutamate-5-semialdehyde dehydrogenase: HRU87_02915.
Step 3: L-Glutamate 5-semialdehyde <=> (S)-1-Pyrroline-5-carboxylate. L-Glutamate 5-semialdehyde <=> (S)-1-Pyrroline-5-carboxylate + H2O (R03314). Non-enzymatic.
Step 4: (S)-1-Pyrroline-5-carboxylate <=> L-Proline. L-Proline + NADP+ <=> (S)-1-Pyrroline-5-carboxylate + NADPH + H+ (R01251, EC 1.5.1.2). Catalysed by pyrroline-5-carboxylate reductase: HRU87_06415.

Proline degradation, proline => glutamate (module M00970, complete in this genome):
Step 1: L-Proline => (S)-1-Pyrroline-5-carboxylate. L-Proline + Quinone <=> (S)-1-Pyrroline-5-carboxylate + Hydroquinone (R01253, EC 1.5.5.2). Catalysed by RHH-type transcriptional regulator, proline utilization regulon repressor / proline dehydrogenase / delta 1-pyrroline-5-carboxylate dehydrogenase: HRU87_02585.
Step 2: (S)-1-Pyrroline-5-carboxylate <=> L-Glutamate 5-semialdehyde. L-Glutamate 5-semialdehyde <=> (S)-1-Pyrroline-5-carboxylate + H2O (R03314). Non-enzymatic.
Step 3: L-Glutamate 5-semialdehyde => L-Glutamate. L-Glutamate 5-semialdehyde + NADP+ + H2O <=> L-Glutamate + NADPH + H+ (R13148, EC 1.2.1.88). Catalysed by RHH-type transcriptional regulator, proline utilization regulon repressor / proline dehydrogenase / delta 1-pyrroline-5-carboxylate dehydrogenase: HRU87_02585.

Further reactions:
  L-Arginine => Agmatine. L-Arginine <=> Agmatine + CO2 (R00566, EC 4.1.1.19). Catalysed by arginine decarboxylase: HRU87_02695.
  (S)-1-Pyrroline-5-carboxylate <=> L-Proline. L-Proline + NAD+ <=> (S)-1-Pyrroline-5-carboxylate + NADH + H+ (R01248, EC 1.5.1.2). Catalysed by pyrroline-5-carboxylate reductase: HRU87_06415.
  Agmatine => N-Carbamoylputrescine. Agmatine + H2O <=> N-Carbamoylputrescine + Ammonia (R01416, EC 3.5.3.12). Catalysed by agmatine deiminase: HRU87_02720.
  N-Carbamoylputrescine => Putrescine. N-Carbamoylputrescine + H2O <=> Putrescine + CO2 + Ammonia (R01152, EC 3.5.1.53). Catalysed by N-carbamoylputrescine amidase: HRU87_02725.
  Creatinine <=> Creatine. Creatinine + H2O <=> Creatine (R01884, EC 3.5.2.10). Catalysed by creatinine amidohydrolase: HRU87_05770.
  L-Glutamate 5-semialdehyde => L-Glutamate. L-Glutamate 5-semialdehyde + NAD+ + H2O <=> L-Glutamate + NADH + H+ (R00245, EC 1.2.1.88). Catalysed by RHH-type transcriptional regulator, proline utilization regulon repressor / proline dehydrogenase / delta 1-pyrroline-5-carboxylate dehydrogenase: HRU87_02585.
  (S)-1-Pyrroline-5-carboxylate => L-Glutamate. (S)-1-Pyrroline-5-carboxylate + NAD+ + 2 H2O <=> L-Glutamate + NADH + H+ (R00707, EC 1.2.1.88). Catalysed by RHH-type transcriptional regulator, proline utilization regulon repressor / proline dehydrogenase / delta 1-pyrroline-5-carboxylate dehydrogenase: HRU87_02585.
  L-1-Pyrroline-3-hydroxy-5-carboxylate => Hydroxyproline. Hydroxyproline + NAD+ <=> L-1-Pyrroline-3-hydroxy-5-carboxylate + NADH + H+ (R03291, EC 1.5.1.2). Catalysed by pyrroline-5-carboxylate reductase: HRU87_06415.
  L-1-Pyrroline-3-hydroxy-5-carboxylate => Hydroxyproline. Hydroxyproline + NADP+ <=> L-1-Pyrroline-3-hydroxy-5-carboxylate + NADPH + H+ (R03293, EC 1.5.1.2). Catalysed by pyrroline-5-carboxylate reductase: HRU87_06415.
  L-4-Hydroxyglutamate semialdehyde => L-erythro-4-Hydroxyglutamate. L-erythro-4-Hydroxyglutamate + NADH + H+ <=> L-4-Hydroxyglutamate semialdehyde + NAD+ + H2O (R05051, EC 1.2.1.88). Catalysed by RHH-type transcriptional regulator, proline utilization regulon repressor / proline dehydrogenase / delta 1-pyrroline-5-carboxylate dehydrogenase: HRU87_02585.
  L-erythro-4-Hydroxyglutamate => (4R)-4-Hydroxy-2-oxoglutarate. L-erythro-4-Hydroxyglutamate + 2-Oxoglutarate <=> (4R)-4-Hydroxy-2-oxoglutarate + L-Glutamate (R05052, EC 2.6.1.1). Catalysed by aspartate aminotransferase: HRU87_06145.
  L-1-Pyrroline-3-hydroxy-5-carboxylate => L-erythro-4-Hydroxyglutamate. L-1-Pyrroline-3-hydroxy-5-carboxylate + NAD+ + 2 H2O <=> L-erythro-4-Hydroxyglutamate + NADH + H+ (R04444, EC 1.2.1.88). Catalysed by RHH-type transcriptional regulator, proline utilization regulon repressor / proline dehydrogenase / delta 1-pyrroline-5-carboxylate dehydrogenase: HRU87_02585.
  L-1-Pyrroline-3-hydroxy-5-carboxylate => L-erythro-4-Hydroxyglutamate. L-1-Pyrroline-3-hydroxy-5-carboxylate + NADP+ + 2 H2O <=> L-erythro-4-Hydroxyglutamate + NADPH + H+ (R04445, EC 1.2.1.88). Catalysed by RHH-type transcriptional regulator, proline utilization regulon repressor / proline dehydrogenase / delta 1-pyrroline-5-carboxylate dehydrogenase: HRU87_02585.

Modules complete in this genome:
  Proline biosynthesis, glutamate => proline (M00015)
  Proline degradation, proline => glutamate (M00970)
